MapMan bin: RNA processing > RNA modification > mRNA methylation > N6-methyladenosine methylation reading > methylation reader (ECT)
Species: Schrenkiella parvula
Database: MapMan bin assignment (PLAZA 5.0)
Identifier: 16.5.8.2.1
Parent bin: RNA processing > RNA modification > mRNA methylation > N6-methyladenosine methylation reading

Genes assigned to this bin (9):
Sp5g34350, Sp3g02920, Sp5g19240, Sp3g11670, Sp3g11210, Sp6g19850, Sp1g24150, Sp1g35070, Sp1g08420
